Klebsiella pneumoniae KP20194a2

Carbohydrate-active enzymes of this genome, by CAZy family (locus or protein name [GenBank protein]).
Taxonomy ID: 573
Lineage: cellular organisms; Bacteria; Pseudomonadati; Pseudomonadota; Gammaproteobacteria; Enterobacterales; Enterobacteriaceae; Klebsiella; complex; Klebsiella pneumoniae
Glycoside Hydrolases (GH) in 75 proteins; GlycosylTransferases (GT) in 43 proteins; Polysaccharide Lyases (PL) in 1 proteins; Carbohydrate Esterases (CE) in 5 proteins; Carbohydrate-Binding Modules (CBM) in 13 proteins

GH1
  HUR99_04410 [QKT79819.1]
  HUR99_07195 [QKT80341.1]
  HUR99_05760 [QKT80075.1]
  HUR99_04820 [QKT79893.1]
  HUR99_05675 [QKT80058.1]
  HUR99_08465 (AscB) [QKT80576.1]
  HUR99_11955 [QKT81194.1]
  HUR99_18585 [QKT82412.1]
GH2
  HUR99_13890 [QKT81551.1]
GH3
  HUR99_08505 (BglX) [QKT80584.1]
  HUR99_17085 (NagZ) [QKT82141.1]
GH4
  HUR99_00115 [QKT79021.1]
  HUR99_00490 [QKT79088.1]
  HUR99_15945 [QKT81930.1]
  HUR99_24130 [QKT83423.1]
  HUR99_24855 [QKT83556.1]
  HUR99_15375 [QKT81828.1]
  HUR99_13455 [QKT81468.1]
GH5+CBM35
  HUR99_05670 [QKT80057.1]
GH8
  HUR99_01155 [QKT79212.1]
  HUR99_01195 (BcsZ) [QKT79219.1]
GH13
  HUR99_00910 [QKT79166.1]
  HUR99_09530 (AmyA) [QKT80764.1]
  HUR99_12610 [QKT81318.1]
  HUR99_24120 (TreC) [QKT83421.1]
GH18
  HUR99_16160 [QKT81972.1]
GH19
  HUR99_07130 [QKT80328.1]
GH23
  HUR99_06635 (MltF) [QKT80233.1]
  HUR99_15060 [QKT81771.1]
  HUR99_04070 (MltC) [QKT83945.1]
  HUR99_10140 (EmtA) [QKT80875.1]
  HUR99_23095 (SltY) [QKT83240.1]
  HUR99_25150 [QKT83612.1]
GH23+CBM50+CBM50
  HUR99_21870 (MltD) [QKT83017.1]
GH24
  HUR99_16605 [QKT82053.1]
  HUR99_18305 [QKT82362.1]
  HUR99_15155 [QKT81787.1]
  HUR99_06205 [QKT80157.1]
GH31
  HUR99_00480 (YicI) [QKT79086.1]
  HUR99_18560 [QKT82407.1]
GH32
  HUR99_20330 [QKT82729.1]
  HUR99_04760 [QKT83954.1]
GH33
  HUR99_13770 [QKT81529.1]
GH36
  HUR99_26375 [QKT83826.1]
GH37
  HUR99_01255 (TreF) [QKT79230.1]
  HUR99_10150 [QKT80877.1]
GH39
  HUR99_08850 [QKT80650.1]
GH42
  HUR99_20775 [QKT82810.1]
GH43
  HUR99_22460 [QKT83118.1]
GH43+CBM91
  HUR99_23805 [QKT83364.1]
  HUR99_03630 [QKT79678.1]
GH53
  HUR99_20780 [QKT82811.1]
GH77
  HUR99_01675 (MalQ) [QKT79311.1]
GH78
  HUR99_12340 [QKT81268.1]
  HUR99_12685 [QKT81331.1]
GH102
  HUR99_05180 (MltA) [QKT79961.1]
GH103
  HUR99_05840 (MltB) [QKT80091.1]
GH105
  HUR99_09695 [QKT80791.1]
GH108
  HUR99_15495 [QKT81847.1]
  HUR99_16795 [QKT82086.1]
GH186
  HUR99_17295 (MdoG) [QKT82177.1]
  HUR99_12045 [QKT81212.1]
GHnc
  HUR99_00915 [QKT79167.1]
  HUR99_03815 [QKT79710.1]
  HUR99_28175 [QKT84353.1]
  HUR99_15430 [QKT81838.1]
  HUR99_28680 [QKT84440.1]
  HUR99_09280 [QKT80726.1]
  HUR99_29235 [QKT84545.1]
  HUR99_17130 (YceG) [QKT82149.1]
GT2
  HUR99_00715 [QKT79130.1]
  HUR99_01370 (ArnC) [QKT79253.1]
  HUR99_01135 (BcsA) [QKT79208.1]
  HUR99_00780 [QKT79143.1]
  HUR99_00705 [QKT79128.1]
  HUR99_17290 (MdoH) [QKT82176.1]
  HUR99_01185 (BcsA) [QKT83921.1]
  HUR99_08950 [QKT80669.1]
  HUR99_24795 (PgaC) [QKT83544.1]
  HUR99_08835 [QKT80647.1]
  HUR99_08960 [QKT80671.1]
GT4
  HUR99_00725 [QKT79132.1]
  HUR99_00720 [QKT79131.1]
  HUR99_08855 [QKT80651.1]
  HUR99_08955 [QKT80670.1]
  HUR99_08845 [QKT80649.1]
GT5
  HUR99_01625 (GlgA) [QKT79301.1]
GT9
  HUR99_00730 (RfaQ) [QKT79133.1]
  HUR99_00760 (RfaF) [QKT79139.1]
  HUR99_00740 [QKT79135.1]
  HUR99_00755 (RfaC) [QKT79138.1]
  HUR99_16270 [QKT84062.1]
GT19
  HUR99_22025 (LpxB) [QKT83040.1]
GT20
  HUR99_09680 (OtsA) [QKT80788.1]
GT26
  HUR99_25910 (RffM) [QKT83741.1]
GT28
  HUR99_22560 (MurG) [QKT83138.1]
GT30
  HUR99_00710 (WaaA) [QKT79129.1]
GT35
  HUR99_01670 (MalP) [QKT79310.1]
  HUR99_01630 (GlgP) [QKT79302.1]
GT51
  HUR99_01770 (MrcA) [QKT79329.1]
  HUR99_02610 (MtgA) [QKT79489.1]
  HUR99_06805 (PbpC) [QKT80266.1]
  HUR99_22180 (MrcB) [QKT83069.1]
GT56
  HUR99_25920 [QKT83743.1]
GT73
  HUR99_00750 [QKT79137.1]
GT83
  HUR99_01385 (ArnT) [QKT79256.1]
GT111+GT8
  HUR99_08940 [QKT80667.1]
GT119
  HUR99_22565 (FtsW) [QKT83139.1]
  HUR99_19490 (MrdB) [QKT82569.1]
GT120
  HUR99_25915 (WzyE) [QKT83742.1]
GT121
  HUR99_00745 [QKT79136.1]
GTnc
  HUR99_08840 [QKT80648.1]
PL22
  HUR99_04730 [QKT79877.1]
CE4
  HUR99_12900 (PuuE) [QKT81370.1]
CE4+GH153
  HUR99_24790 (PgaB) [QKT83543.1]
CE8
  HUR99_18890 [QKT82472.1]
CE9
  HUR99_19330 (NagA) [QKT82547.1]
CE11
  HUR99_22530 (LpxC) [QKT83132.1]
CBM34+GH13
  HUR99_21225 (MalZ) [QKT82898.1]
CBM41+CBM48+GH13
  HUR99_22200 (PulA) [QKT83072.1]
CBM48+GH13
  HUR99_01615 (GlgX) [QKT79299.1]
  HUR99_01610 (GlgB) [QKT79298.1]
CBM50
  HUR99_09785 (MepM) [QKT80809.1]
  HUR99_05495 (NlpD) [QKT80022.1]
  HUR99_04480 [QKT79832.1]
  HUR99_13235 (LysM) [QKT81432.1]